O-Antigen nucleotide sugar biosynthesis - Variovorax xiamenensis
KEGG pathway vaw00541
Organism: Variovorax xiamenensis (Prokaryotes > Bacteria > Betaproteobacteria > Variovorax)
Projected from a reference pathway through KEGG orthologs, so not all of it need apply to this organism.
Only part of this genome's gene assignments is listed here.
Class: Metabolism > Glycan biosynthesis and metabolism

[CMP-KDO biosynthesis, ribulose-5P => CMP-KDO (module M00063, complete in this genome)]
(1) D-Ribulose 5-phosphate <=> D-Arabinose 5-phosphate. Reaction R01530.
(2) D-Arabinose 5-phosphate => 3-Deoxy-D-manno-octulosonate 8-phosphate. 3-Deoxy-D-manno-octulosonate 8-phosphate + Orthophosphate <=> Phosphoenolpyruvate + D-Arabinose 5-phosphate + H2O (R03254, EC 2.5.1.55). Catalysed by 2-dehydro-3-deoxyphosphooctonate aldolase (KDO 8-P synthase): kdsA (SFB74_12685).
(3) 3-Deoxy-D-manno-octulosonate 8-phosphate => 3-Deoxy-D-manno-octulosonate. Reaction R03350.
(4) 3-Deoxy-D-manno-octulosonate => CMP-3-deoxy-D-manno-octulosonate. CTP + 3-Deoxy-D-manno-octulosonate <=> Diphosphate + CMP-3-deoxy-D-manno-octulosonate (R03351, EC 2.7.7.38). Catalysed by 3-deoxy-manno-octulosonate cytidylyltransferase (CMP-KDO synthetase): kdsB (SFB74_17615).

[dTDP-L-Rha biosynthesis, Glc-1P => dTDP-L-Rha (module M00793, complete in this genome)]
(1) D-Glucose 1-phosphate => dTDP-glucose. Reaction R02328.
(2) dTDP-glucose => dTDP-4-oxo-6-deoxy-D-glucose. dTDP-glucose <=> dTDP-4-oxo-6-deoxy-D-glucose + H2O (R06513, EC 4.2.1.46). Catalysed by dTDP-glucose 4,6-dehydratase: rfbB (SFB74_04475).
(3) dTDP-4-oxo-6-deoxy-D-glucose => dTDP-4-dehydro-beta-L-rhamnose. Reaction R06514.
(4) dTDP-4-dehydro-beta-L-rhamnose => dTDP-L-rhamnose. dTDP-L-rhamnose + NADP+ <=> dTDP-4-dehydro-beta-L-rhamnose + NADPH + H+ (R02777, EC 1.1.1.133). Catalysed by dTDP-4-dehydrorhamnose reductase: rfbD (SFB74_04480).

[CDP-Abe biosynthesis, Glc-1P => CDP-Abe (module M01030, partly present)]
(1) D-Glucose 1-phosphate <=> CDP-glucose. CTP + D-Glucose 1-phosphate <=> Diphosphate + CDP-glucose (R00956, EC 2.7.7.33). Catalysed by glucose-1-phosphate cytidylyltransferase: rfbF (SFB74_04510).
(2) CDP-glucose => CDP-4-dehydro-6-deoxy-D-glucose. CDP-glucose <=> CDP-4-dehydro-6-deoxy-D-glucose + H2O (R02426, EC 4.2.1.45). Catalysed by CDP-glucose 4,6-dehydratase: rfbG (SFB74_04495).
(3) CDP-4-dehydro-6-deoxy-D-glucose => CDP-4-dehydro-3,6-dideoxy-D-glucose. Reaction R03391 or R03392.
(4) CDP-4-dehydro-3,6-dideoxy-D-glucose => CDP-abequose. Reaction R08711.

[Further reactions]
  D-glycero-beta-D-manno-Heptose 1,7-bisphosphate => D-glycero-beta-D-manno-Heptose 1-phosphate. D-glycero-beta-D-manno-Heptose 1,7-bisphosphate + H2O <=> D-glycero-beta-D-manno-Heptose 1-phosphate + Orthophosphate (R05647, EC 3.1.3.82). Catalysed by D-glycero-D-manno-heptose 1,7-bisphosphate phosphatase: gmhB (SFB74_29465).
  D-glycero-alpha-D-manno-Heptose 1,7-bisphosphate => D-glycero-alpha-D-manno-Heptose 1-phosphate. D-glycero-alpha-D-manno-Heptose 1,7-bisphosphate + H2O <=> D-glycero-alpha-D-manno-Heptose 1-phosphate + Orthophosphate (R09771, EC 3.1.3.83). Catalysed by D-glycero-D-manno-heptose 1,7-bisphosphate phosphatase: gmhB.
  GDP-mannose => GDP-4-dehydro-6-deoxy-D-mannose. GDP-mannose <=> GDP-4-dehydro-6-deoxy-D-mannose + H2O (R00888, EC 4.2.1.47). Catalysed by GDPmannose 4,6-dehydratase: gmd (SFB74_04530).
  D-Mannose 1-phosphate <=> GDP-mannose. GTP + D-Mannose 1-phosphate <=> Diphosphate + GDP-mannose (R00885, EC 2.7.7.13). Catalysed by mannose-1-phosphate guanylyltransferase / mannose-6-phosphate isomerase: SFB74_16380.
  D-Glucose 1-phosphate <=> UDP-glucose. UTP + D-Glucose 1-phosphate <=> Diphosphate + UDP-glucose (R00289, EC 2.7.7.9). Catalysed by UTP--glucose-1-phosphate uridylyltransferase: galU (SFB74_07965).
  N-Acetyl-alpha-D-glucosamine 1-phosphate => UDP-N-acetyl-alpha-D-glucosamine. UTP + N-Acetyl-alpha-D-glucosamine 1-phosphate <=> Diphosphate + UDP-N-acetyl-alpha-D-glucosamine (R00416, EC 2.7.7.23). Catalysed by bifunctional UDP-N-acetylglucosamine pyrophosphorylase / glucosamine-1-phosphate N-acetyltransferase: glmU (SFB74_05825).

[Modules complete in this genome]
  CMP-KDO biosynthesis, ribulose-5P => CMP-KDO (M00063)
  dTDP-L-Rha biosynthesis, Glc-1P => dTDP-L-Rha (M00793)
  GDP-6-deoxy-Tal biosynthesis, GDP-Man => GDP-6-deoxy-Tal (M01019)
